# Cellular respiration > oxidative phosphorylation > NADH dehydrogenase complex > module Q (electron output) > component NQO4/ND7

Organism: Marchantia polymorpha
Source: MapMan bin assignment (MapMan store resource 538)

Genes assigned to this bin (1):
- mapoly0011s0058

Identifier: 2.4.1.2.1
Parent bin: Cellular respiration > oxidative phosphorylation > NADH dehydrogenase complex > module Q (electron output)
